Gut microbiome atlas model msp_0311: Pyrimidine metabolism
Organism: unclassified Clostridiales 5 (metagenomic species pangenome msp_0311)
43 reactions.
The model file names no subsystems; reactions are grouped by the subsystem or pathway that their identifiers have in BiGG, VMH, KEGG or MetaCyc, so a group may be only a fragment of its pathway.

1. Cytidine-5'-monophosphate phosphoribo(deoxyribo)hydrolase, EC 3.2.2.10
   H2O + CMP <=> ribose-5-phosphate + Cytosine  (cytosol)

2. Uracil hydro-lyase (adding D-ribose 5-phosphate), EC 4.2.1.70
   Uracil + ribose-5-phosphate => H2O + Pseudouridine 5'-phosphate  (cytosol)

3. Cytidine:orthophosphate alpha-D-ribosyltransferase, EC 2.4.2.2
   Phosphate + H+ + Cytidine <=> Cytosine + Ribose 1-phosphate  (cytosol)

4. Uridine:orthophosphate ribosyltransferase, EC 2.4.2.2, 2.4.2.3
   Phosphate + H+ + Uridine <=> Uracil + Ribose 1-phosphate  (cytosol)

5. UMP:pyrophosphate phosphoribosyltransferase, EC 2.4.2.9
   Uracil + PRPP => PPi + UMP  (cytosol)

6. ATP:nucleoside-phosphate phosphotransferase, EC 2.7.4.4, 2.7.4.14, 2.7.4.22, 2.7.4.-
   ATP + UMP <=> ADP + UDP  (cytosol)

7. Uridine 5'-monophosphate phosphohydrolase, EC 3.1.3.5, 3.1.3.5
   H2O + UMP => Phosphate + H+ + Uridine  (cytosol)

8. ATP:uridine 5'-phosphotransferase, EC 2.7.1.48
   ATP + Uridine => ADP + UMP  (cytosol)

9. UTP:uridine 5'-phosphotransferase, EC 2.7.1.48
   UTP + Uridine => UDP + UMP  (cytosol)

10. GTP:uridine 5'-phosphotransferase, EC 2.7.1.48
   GTP + Uridine => GDP + UMP  (cytosol)

11. ITP:uridine 5'-phosphotransferase, EC 2.7.1.48
   ITP + Uridine => IDP + UMP  (cytosol)

12. dGTP:uridine 5'-phosphotransferase, EC 2.7.1.48
   dGTP + Uridine => UMP + dGDP  (cytosol)

13. dUTP:uridine 5'-phosphotransferase, EC 2.7.1.48
   Uridine + dUTP => UMP + dUDP  (cytosol)

14. ATP:dTMP phosphotransferase, EC 2.7.4.4, 2.7.4.9
   ATP + dUMP <=> ADP + dUDP  (cytosol)

15. deoxyuridine:orthophosphate 2-deoxy-D-ribosyltransferase, EC 2.4.2.1, 2.4.2.4, 2.4.2.23, 2.4.2.2
   Phosphate + H+ + Deoxyuridine <=> Uracil + deoxyribose-1-phosphate  (cytosol)

16. Thymidine:orthophosphate deoxyribosyltransferase, EC 2.4.2.4
   Phosphate + H+ + Thymidine <=> Thymine + deoxyribose-1-phosphate  (cytosol)

17. Cytidine-5'-monophosphate phosphohydrolase, EC 3.1.3.5, 3.1.3.5
   H2O + CMP => Phosphate + H+ + Cytidine  (cytosol)

18. ATP:cytidine 5'-phosphotransferase, EC 2.7.1.48
   ATP + Cytidine => ADP + CMP  (cytosol)

19. UTP:cytidine 5'-phosphotransferase, EC 2.7.1.48
   UTP + Cytidine => UDP + CMP  (cytosol)

20. GTP:cytidine 5'-phosphotransferase, EC 2.7.1.48
   GTP + Cytidine => GDP + CMP  (cytosol)

21. ITP:cytidine 5'-phosphotransferase, EC 2.7.1.48
   ITP + Cytidine => CMP + IDP  (cytosol)

22. Cytidine aminohydrolase, EC 3.5.4.5
   H2O + H+ + Cytidine => NH3 + Uridine  (cytosol)

23. dGTP:cytidine 5'-phosphotransferase, EC 2.7.1.48
   dGTP + Cytidine => CMP + dGDP  (cytosol)

24. dUTP:cytidine 5'-phosphotransferase, EC 2.7.1.48
   dUTP + Cytidine => CMP + dUDP  (cytosol)

25. ATP:CMP phosphotransferase, EC 2.7.4.14
   ATP + CMP <=> ADP + CDP  (cytosol)

26. UTP:ammonia ligase(ADP-forming), EC 6.3.4.2
   ATP + NH3 + UTP <=> ADP + Phosphate + CTP + 2 H+  (cytosol)

27. UTP:ammonia ligase(ADP-forming), EC 6.3.4.2
   H2O + ATP + L-Glutamine + UTP => ADP + Phosphate + L-Glutamate + CTP + 2 H+  (cytosol)

28. Carbon-dioxide:L-glutamine amido-ligase (ADP-forming,, EC 6.3.5.5
   H2O + 2 ATP + L-Glutamine + H2CO3 => 2 ADP + Phosphate + L-Glutamate + H+ + Carbamoylphosphate  (cytosol)

29. Carbamoyl-phosphate:L-aspartate carbamoyltransferase, EC 2.1.3.2
   L-Aspartate + Carbamoylphosphate => Phosphate + 2 H+ + N-Carbamoyl-L-aspartate  (cytosol)

30. N-Carbamoyl-beta-alanine amidohydrolase, EC 3.5.1.6
   H2O + 2 H+ + 3-Ureidopropanoate => CO2 + NH3 + beta-Alanine  (cytosol)

31. ATP:dTMP phosphotransferase, EC 2.7.4.12, 2.7.4.9
   ATP + dTMP <=> ADP + dTDP  (cytosol)

32. Deoxycytidine aminohydrolase, EC 3.5.4.14, 3.5.4.5
   H2O + H+ + Deoxycytidine => NH3 + Deoxyuridine  (cytosol)

33. ATP:deoxyuridine 5'-phosphotransferase, EC 2.7.1.21
   ATP + Deoxyuridine => ADP + dUMP  (cytosol)

34. 5'-nucleotidase (dUMP), EC 3.1.3.5, 3.1.3.5
   H2O + dUMP => Phosphate + H+ + Deoxyuridine  (cytosol)

35. ATP:pseudouridine 5'-phosphotransferase, EC 2.7.1.83
   ATP + Pseudouridine => ADP + Pseudouridine 5'-phosphate  (cytosol)

36. 2',3'-Cyclic UMP 3'-nucleotidohydrolase, EC 3.1.4.16
   H2O + 2',3'-Cyclic UMP => 3'-UMP  (cytosol)

37. Uridine 3'-monophosphate phosphohydrolase, EC 3.1.3.6
   H2O + 3'-UMP => Phosphate + H+ + Uridine  (cytosol)

38. 2',3'-Cyclic CMP 3'-nucleotidohydrolase, EC 3.1.4.16
   H2O + 2',3'-Cyclic CMP => 3'-CMP  (cytosol)

39. Cytidine 3'-phosphate phosphohydrolase, EC 3.1.3.6
   H2O + 3'-CMP => Phosphate + H+ + Cytidine  (cytosol)

40. 3-Ureidoisobutyrate amidohydrolase, EC 3.5.1.6
   H2O + 2 H+ + 3-Ureidoisobutyrate => CO2 + NH3 + 3-Aminoisobutanoate  (cytosol)

41. Ribonucleotide reductase: UTP, EC 1.17.4.2
   UTP + trdrd => H2O + dUTP + trdox  (cytosol)

42. dUTP nucleotidohydrolase, EC 3.6.1.19, 3.6.1.23
   H2O + dUTP => PPi + dUMP  (cytosol)

43. TRDR, EC 1.6.4.5, 1.8.1.9
   NADP + trdrd => NADPH + H+ + trdox  (cytosol)